Organism: Halorubrum californiense DSM 19288. Proteins placed by automatic annotation (unreviewed entries).

Sub-pathway: menaquinol from 1,4-dihydroxy-2-naphthoate
Step 1 of 2: 1,4-dihydroxy-2-naphthoate polyprenyltransferase (EC 2.5.1.74). Genes: menA (C463_15837, M0DYX5)
  an all-trans-polyprenyl diphosphate + 1,4-dihydroxy-2-naphthoate + H(+) = a 2-demethylmenaquinol + CO2 + diphosphate [RHEA:26478]

Not placed at a step:
Member: o-succinylbenzoate synthase (EC 4.2.1.113). Genes: menC (C463_15842, M0E0Y1)
  (1R,6R)-6-hydroxy-2-succinyl-cyclohexa-2,4-diene-1-carboxylate = 2-succinylbenzoate + H2O [RHEA:10196]
Member: 2-succinyl-5-enolpyruvyl-6-hydroxy-3-cyclohexene-1-carboxylic-acid synthase (EC 2.2.1.9). Genes: menD (C463_08184, M0E9X4)
  isochorismate + 2-oxoglutarate + H(+) = 5-enolpyruvoyl-6-hydroxy-2-succinyl-cyclohex-3-ene-1-carboxylate + CO2 [RHEA:25593]
Member: 1,4-dihydroxy-2-naphthoyl-CoA synthase (EC 4.1.3.36). Genes: menB (C463_05670, M0EHK3)
  2-succinylbenzoyl-CoA + H(+) = 1,4-dihydroxy-2-naphthoyl-CoA + H2O [RHEA:26562]

Pathway: menaquinone biosynthesis (quinol/quinone metabolism) in Halorubrum californiense DSM 19288.
